Thiamine diphosphate biosynthesis in Nocardioides zhouii

Class: Cofactor biosynthesis. Proteins placed by automatic annotation (unreviewed entries).

Sub-pathway: thiamine diphosphate from thiamine phosphate
Step 1 of 1: thiamine-phosphate kinase (EC 2.7.4.16). Genes: thiL (EUA94_06590, A0A4V1RQH7)
  thiamine phosphate + ATP = thiamine diphosphate + ADP [RHEA:15913]
